One subsystem of AGORA2 Propionibacterium avidum ATCC 25577, a genome-scale metabolic model of Propionibacterium avidum ATCC 25577, version 2.01: 443 reactions and 110 genes (part 3 of 3).
Reactions are grouped by the subsystem they have in other AGORA2 strains.

290. manganese transport in via proton symport
   H+ [extracellular] + Mn2+ [extracellular] => H+ [cytoplasm] + Mn2+ [cytoplasm]
   Genes: HMPREF9153_RS03130

291. Glucuronate transport in via proton symport Morphine 3-Glucuronide
   H+ [extracellular] + Morphine 3-Glucuronide [extracellular] => H+ [cytoplasm] + Morphine 3-Glucuronide [cytoplasm]

292. Glucuronate transport in via proton symport Morphine 6-Glucuronide
   H+ [extracellular] + Morphine 6-Glucuronide [extracellular] => H+ [cytoplasm] + Morphine 6-Glucuronide [cytoplasm]

293. beta-glucuronidase reaction product export Morphine
   Morphine [cytoplasm] => Morphine [extracellular]

294. Glucuronate transport in via proton symport Metronidazole Beta-D-Glucuronide
   H+ [extracellular] + Metronidazole Beta-D-Glucuronide [extracellular] => H+ [cytoplasm] + Metronidazole Beta-D-Glucuronide [cytoplasm]

295. beta-glucuronidase reaction product export Metronidazole
   Metronidazole [cytoplasm] => Metronidazole [extracellular]

296. Sodium Proton Antiporter (H:Na Is 1:1)
   H+ [extracellular] + Sodium [cytoplasm] <=> H+ [cytoplasm] + Sodium [extracellular]
   Genes: HMPREF9153_RS06185

297. Transport of Ammonium ion, EC 3.2.1.18
   Ammonium [extracellular] <=> Ammonium [cytoplasm]

298. Glucuronate transport in via proton symport Nisoldipine (M5) Glucuronide
   H+ [extracellular] + Nisoldipine (M5) Glucuronide [extracellular] => H+ [cytoplasm] + Nisoldipine (M5) Glucuronide [cytoplasm]

299. beta-glucuronidase reaction product export Nisoldipine (M5)
   Nisoldipine (M5) [cytoplasm] => Nisoldipine (M5) [extracellular]

300. Glucuronate transport in via proton symport Norverapamil Glucuronide
   H+ [extracellular] + Norverapamil Glucuronide [extracellular] => H+ [cytoplasm] + Norverapamil Glucuronide [cytoplasm]

301. beta-glucuronidase reaction product export Norverapamil
   Norverapamil [cytoplasm] => Norverapamil [extracellular]

302. Glucuronate transport in via proton symport N-Hydroxylated Phenacetin Glucuronide
   N-Hydroxylated Phenacetin Glucuronide [extracellular] + H+ [extracellular] => N-Hydroxylated Phenacetin Glucuronide [cytoplasm] + H+ [cytoplasm]

303. beta-glucuronidase reaction product export N-Hydroxylated Phenacetin
   N-Hydroxylated Phenacetin [cytoplasm] => N-Hydroxylated Phenacetin [extracellular]

304. O2 transport in via diffusion
   O2 [extracellular] => O2 [cytoplasm]

305. Glucuronate transport in via proton symport O-Desmethylepigalantamine Glucuronide
   H+ [extracellular] + O-Desmethylepigalantamine Glucuronide [extracellular] => H+ [cytoplasm] + O-Desmethylepigalantamine Glucuronide [cytoplasm]

306. beta-glucuronidase reaction product export O-Desmethylepigalantamine
   O-Desmethylepigalantamine [cytoplasm] => O-Desmethylepigalantamine [extracellular]

307. Glucuronate transport in via proton symport O-Desmethylgalantamine Glucuronide
   H+ [extracellular] + O-Desmethylgalantamine Glucuronide [extracellular] => H+ [cytoplasm] + O-Desmethylgalantamine Glucuronide [cytoplasm]

308. beta-glucuronidase reaction product export O-Desmethylgalantamine
   O-Desmethylgalantamine [cytoplasm] => O-Desmethylgalantamine [extracellular]

309. Glucuronate transport in via proton symport Etravarine Monohydroxylated Glucuronide (M7)
   H+ [extracellular] + Etravarine Monohydroxylated Glucuronide (M7) [extracellular] => H+ [cytoplasm] + Etravarine Monohydroxylated Glucuronide (M7) [cytoplasm]

310. beta-glucuronidase reaction product export Etravarine Monohydroxylated (M1  M2  M3)
   Etravarine Monohydroxylated (M1, M2, M3) [cytoplasm] => Etravarine Monohydroxylated (M1, M2, M3) [extracellular]

311. Glucuronate transport in via proton symport Phenobarbital O-Glucuronide
   H+ [extracellular] + Phenobarbital O-Glucuronide [extracellular] => H+ [cytoplasm] + Phenobarbital O-Glucuronide [cytoplasm]

312. beta-glucuronidase reaction product export P-Hydroxyphenobarbital
   P-Hydroxyphenobarbital [cytoplasm] => P-Hydroxyphenobarbital [extracellular]

313. Lead (Pb+2) ABC transporter
   ATP [cytoplasm] + H2O [cytoplasm] + Lead [cytoplasm] => ADP [cytoplasm] + H+ [cytoplasm] + Lead [extracellular] + phosphate [cytoplasm]
   Genes: HMPREF9153_RS08555 or HMPREF9153_RS10770 or HMPREF9153_RS04475

314. L-phenylalanine reversible transport via proton symport
   H+ [extracellular] + L-phenylalanine [extracellular] <=> H+ [cytoplasm] + L-phenylalanine [cytoplasm]
   Genes: 997355.3.638_17.peg

315. Glucuronate transport in via proton symport 3-(3-Hydroxyphenyl)Propionate Glucuronide
   H+ [extracellular] + 3-(3-Hydroxyphenyl)Propionate Glucuronide [extracellular] => H+ [cytoplasm] + 3-(3-Hydroxyphenyl)Propionate Glucuronide [cytoplasm]

316. beta-glucuronidase reaction product export 3-(3-hydroxyphenyl)propionate
   p-hydroxyphenylpropionic acid [cytoplasm] => p-hydroxyphenylpropionic acid [extracellular]

317. Glucuronate transport in via proton symport Phenacetin Glucuronide
   H+ [extracellular] + Phenacetin Glucuronide [extracellular] => H+ [cytoplasm] + Phenacetin Glucuronide [cytoplasm]

318. pimelate transport via diffusion, reversible
   Pimelate [extracellular] <=> Pimelate [cytoplasm]

319. phosphate transport via ABC system, EC 3.6.3.27
   ATP [cytoplasm] + H2O [cytoplasm] + phosphate [extracellular] => ADP [cytoplasm] + H+ [cytoplasm] + 2 phosphate [cytoplasm]
   Genes: HMPREF9153_RS06730 and HMPREF9153_RS06745 and HMPREF9153_RS06735 and HMPREF9153_RS06740

320. Transport of Orthophosphate, EC 3.2.1.18
   H+ [extracellular] + phosphate [extracellular] <=> H+ [cytoplasm] + phosphate [cytoplasm]
   Genes: HMPREF9153_RS03210

321. Pantothenate sodium symporter
   Sodium [extracellular] + (R)-Pantothenate [extracellular] => Sodium [cytoplasm] + (R)-Pantothenate [cytoplasm]

322. Propionate transport via proton symport reversible
   H+ [cytoplasm] + Propionate [cytoplasm] <=> H+ [extracellular] + Propionate [extracellular]

323. Diphosphate export via proton symport
   H+ [cytoplasm] + Diphosphate [cytoplasm] => H+ [extracellular] + Diphosphate [extracellular]
   Genes: HMPREF9153_RS03210

324. Glucuronate transport in via proton symport Probenecid Acyl Beta-D-Glucuronide
   H+ [extracellular] + Probenecid Acyl Beta-D-Glucuronide [extracellular] => H+ [cytoplasm] + Probenecid Acyl Beta-D-Glucuronide [cytoplasm]

325. beta-glucuronidase reaction product export Probenecid
   Probenecid [cytoplasm] => Probenecid [extracellular]

326. Glucuronate transport in via proton symport Prontosil Glucuronide
   H+ [extracellular] + Prontosil Glucuronide [extracellular] => H+ [cytoplasm] + Prontosil Glucuronide [cytoplasm]

327. beta-glucuronidase reaction product export Prontosil
   Prontosil [cytoplasm] => Prontosil [extracellular]

328. Glucuronate transport in via proton symport Propranolol Glucuronide
   H+ [extracellular] + Propranolol Glucuronide [extracellular] => H+ [cytoplasm] + Propranolol Glucuronide [cytoplasm]

329. beta-glucuronidase reaction product export Propranolol
   Propranolol [cytoplasm] => Propranolol [extracellular]

330. L-proline transport via ABC system
   ATP [cytoplasm] + H2O [cytoplasm] + L-proline [extracellular] => ADP [cytoplasm] + H+ [cytoplasm] + phosphate [cytoplasm] + L-proline [cytoplasm]
   Genes: HMPREF9153_RS00530 or HMPREF9153_RS07015 or HMPREF9153_RS07000

331. Glucuronate transport in via proton symport Paroxetine Mii Glucuronide
   H+ [extracellular] + Paroxetine Mii Glucuronide [extracellular] => H+ [cytoplasm] + Paroxetine Mii Glucuronide [cytoplasm]

332. beta-glucuronidase reaction product export Paroxetine Mii
   Paroxetine Mii [cytoplasm] => Paroxetine Mii [extracellular]

333. Glucuronate transport in via proton symport Paroxetine Mi Glucuronide
   H+ [extracellular] + Paroxetine Mi Glucuronide [extracellular] => H+ [cytoplasm] + Paroxetine Mi Glucuronide [cytoplasm]

334. beta-glucuronidase reaction product export Paroxetine Mi
   Paroxetine Mi [cytoplasm] => Paroxetine Mi [extracellular]

335. Glucuronate transport in via proton symport pitavastatin-glucuronide
   H+ [extracellular] + pitavastatin-glucuronide [extracellular] => H+ [cytoplasm] + pitavastatin-glucuronide [cytoplasm]

336. beta-glucuronidase reaction product export pitavastatin
   pitavastatin [cytoplasm] => pitavastatin [extracellular]

337. Glucuronate transport in via proton symport pravastatin glucuronide
   H+ [extracellular] + pravastatin glucuronide [extracellular] => H+ [cytoplasm] + pravastatin glucuronide [cytoplasm]

338. beta-glucuronidase reaction product export pravastatin
   pravastatin [cytoplasm] => pravastatin [extracellular]

339. Glucuronate transport in via proton symport Lactam N-Glucuronide Of R406
   H+ [extracellular] + Lactam N-Glucuronide Of R406 [extracellular] => H+ [cytoplasm] + Lactam N-Glucuronide Of R406 [cytoplasm]

340. beta-glucuronidase reaction product export R406
   R406 [cytoplasm] => R406 [extracellular]

341. Glucuronate transport in via proton symport Glucuronide R529
   H+ [extracellular] + Glucuronide R529 [extracellular] => H+ [cytoplasm] + Glucuronide R529 [cytoplasm]

342. beta-glucuronidase reaction product export R529
   R529 [cytoplasm] => R529 [extracellular]

343. beta-glucuronidase reaction product export regorafenib
   Regorafenib [cytoplasm] => Regorafenib [extracellular]

344. Glucuronate transport in via proton symport Repaglinide Acyl-Beta-D-Glucuronide
   H+ [extracellular] + Repaglinide Acyl-Beta-D-Glucuronide [extracellular] => H+ [cytoplasm] + Repaglinide Acyl-Beta-D-Glucuronide [cytoplasm]

345. beta-glucuronidase reaction product export Repaglinide
   Repaglinide [cytoplasm] => Repaglinide [extracellular]

346. Glucuronate transport in via proton symport SKF 104557 Carbamyl Glucuronide
   H+ [extracellular] + SKF 104557 Carbamyl Glucuronide [extracellular] => H+ [cytoplasm] + SKF 104557 Carbamyl Glucuronide [cytoplasm]

347. beta-glucuronidase reaction product export SKF 104557  (N-Despropyl Ropinirole)
   SKF 104557 (N-Despropyl Ropinirole) [cytoplasm] => SKF 104557 (N-Despropyl Ropinirole) [extracellular]

348. Glucuronate transport in via proton symport SKF 96990 Glucuronide
   H+ [extracellular] + SKF 96990 Glucuronide [extracellular] => H+ [cytoplasm] + SKF 96990 Glucuronide [cytoplasm]

349. beta-glucuronidase reaction product export SKF 96990
   SKF 96990 [cytoplasm] => SKF 96990 [extracellular]

350. Glucuronate transport in via proton symport SKF 89124 Glucuronide
   H+ [extracellular] + SKF 89124 Glucuronide [extracellular] => H+ [cytoplasm] + SKF 89124 Glucuronide [cytoplasm]

351. beta-glucuronidase reaction product export Hydroxy Ropinirole
   Hydroxy Ropinirole [cytoplasm] => Hydroxy Ropinirole [extracellular]

352. Glucuronate transport in via proton symport rosuvastatin-glucuronide
   H+ [extracellular] + rosuvastatin-glucuronide [extracellular] => H+ [cytoplasm] + rosuvastatin-glucuronide [cytoplasm]

353. beta-glucuronidase reaction product export rosuvastatin
   rosuvastatin [cytoplasm] => rosuvastatin [extracellular]

354. salicin transport via PEP:Pyr PTS
   Phosphoenolpyruvate [cytoplasm] + Salicin [extracellular] => Pyruvate [cytoplasm] + Salicin 6-phosphate [cytoplasm]
   Genes: HMPREF9153_RS08910 and HMPREF9153_RS06795 and HMPREF9153_RS08910 and HMPREF9153_RS08910 and unknown gene

355. D sorbitol transport via PEPPyr PTS
   Phosphoenolpyruvate [cytoplasm] + D-glucitol [extracellular] => Pyruvate [cytoplasm] + D-Sorbitol 6-phosphate [cytoplasm]
   Genes: HMPREF9153_RS06795 and unknown genes and HMPREF9153_RS06815

356. beta-glucuronidase reaction product export Sb-611855 (Intermediate Of M3)
   Sb-611855 (Intermediate Of M3) [cytoplasm] => Sb-611855 (Intermediate Of M3) [extracellular]

357. beta-glucuronidase reaction product export Sb_Y (Intermediate Of M4)
   Sb_Y (Intermediate Of M4) [cytoplasm] => Sb_Y (Intermediate Of M4) [extracellular]

358. Glucuronate transport in via proton symport SCH 488128
   H+ [extracellular] + SCH 488128 [extracellular] => H+ [cytoplasm] + SCH 488128 [cytoplasm]

359. Glucuronate transport in via proton symport SCH 57871 Glucuronide
   H+ [extracellular] + SCH 57871 Glucuronide [extracellular] => H+ [cytoplasm] + SCH 57871 Glucuronide [cytoplasm]

360. beta-glucuronidase reaction product export SCH 57871
   SCH 57871 [cytoplasm] => SCH 57871 [extracellular]

361. L-serine reversible transport via proton symport
   H+ [extracellular] + L-serine [extracellular] <=> H+ [cytoplasm] + L-serine [cytoplasm]
   Genes: HMPREF9153_RS01170 or HMPREF9153_RS04735

362. Glucuronate transport in via proton symport Nw 1689 Acyl Glucuronide
   H+ [extracellular] + Nw 1689 Acyl Glucuronide [extracellular] => H+ [cytoplasm] + Nw 1689 Acyl Glucuronide [cytoplasm]

363. beta-glucuronidase reaction product export Nw 1689 (N-Dealkylated Safinamide)
   Nw 1689 (N-Dealkylated Safinamide) [cytoplasm] => Nw 1689 (N-Dealkylated Safinamide) [extracellular]

364. Glucuronate transport in via proton symport Sulfathiazole Glucuronide
   H+ [extracellular] + Sulfathiazole Glucuronide [extracellular] => H+ [cytoplasm] + Sulfathiazole Glucuronide [cytoplasm]

365. beta-glucuronidase reaction product export Sulfathiazole
   Sulfathiazole [cytoplasm] => Sulfathiazole [extracellular]

366. Glucuronate transport in via proton symport simvastatin-acyl-glucuronide
   H+ [extracellular] + simvastatin-acyl-glucuronide [extracellular] => H+ [cytoplasm] + simvastatin-acyl-glucuronide [cytoplasm]

367. Glucuronate transport in via proton symport 2-Sulfamoylacetylphenol Glucuronide
   H+ [extracellular] + 2-Sulfamoylacetylphenol Glucuronide [extracellular] => H+ [cytoplasm] + 2-Sulfamoylacetylphenol Glucuronide [cytoplasm]

368. beta-glucuronidase reaction product export 2-Sulfamoylacetylphenol
   2-Sulfamoylacetylphenol [cytoplasm] => 2-Sulfamoylacetylphenol [extracellular]

369. beta-glucuronidase reaction product export simvastatin dihydroxy acid form
   simvastatin dihydroxy acid form [cytoplasm] => simvastatin dihydroxy acid form [extracellular]

370. Glucuronate transport in via proton symport SN38 glucuronide
   H+ [extracellular] + SN38 glucuronide [extracellular] => H+ [cytoplasm] + SN38 glucuronide [cytoplasm]

371. beta-glucuronidase reaction product export SN-38 (active metabolite of irinotecan)
   SN-38 [cytoplasm] => SN-38 [extracellular]

372. sulfate transport in via proton symport
   H+ [extracellular] + sulfate [extracellular] <=> H+ [cytoplasm] + sulfate [cytoplasm]

373. spermidine transport via ABC system, EC 3.6.3.31
   ATP [cytoplasm] + H2O [cytoplasm] + Spermidine [extracellular] => ADP [cytoplasm] + H+ [cytoplasm] + phosphate [cytoplasm] + Spermidine [cytoplasm]

374. Glucuronate transport in via proton symport Sulfinpyrazone Glucuronide
   H+ [extracellular] + Sulfinpyrazone Glucuronide [extracellular] => H+ [cytoplasm] + Sulfinpyrazone Glucuronide [cytoplasm]

375. Glucuronate transport in via proton symport Sulfinpyrazone Sulfone Glucuronide
   H+ [extracellular] + Sulfinpyrazone Sulfone Glucuronide [extracellular] => H+ [cytoplasm] + Sulfinpyrazone Sulfone Glucuronide [cytoplasm]

376. beta-glucuronidase reaction product export Sulfinpyrazone Sulfone
   Sulfinpyrazone Sulfone [cytoplasm] => Sulfinpyrazone Sulfone [extracellular]

377. beta-glucuronidase reaction product export Sulfinpyrazone
   Sulfinpyrazone [cytoplasm] => Sulfinpyrazone [extracellular]

378. Glucuronate transport in via proton symport Sitagliptin M3 (Ether Glucuronide Conjugate Of A Hydroxylated Derivative)
   H+ [extracellular] + Sitagliptin M3 (Ether Glucuronide Conjugate Of A Hydroxylated Derivative) [extracellular] => H+ [cytoplasm] + Sitagliptin M3 (Ether Glucuronide Conjugate Of A Hydroxylated Derivative) [cytoplasm]

379. Glucuronate transport in via proton symport Sitagliptin M4 (N-Carbomyl Glucuronide Conjugate)
   H+ [extracellular] + Sitagliptin M4 (N-Carbomyl Glucuronide Conjugate) [extracellular] => H+ [cytoplasm] + Sitagliptin M4 (N-Carbomyl Glucuronide Conjugate) [cytoplasm]

380. beta-glucuronidase reaction product export Sitagliptin
   Sitagliptin [cytoplasm] => Sitagliptin [extracellular]

381. succinate transport via proton symport
   H+ [extracellular] + Succinate [extracellular] <=> H+ [cytoplasm] + Succinate [cytoplasm]

382. sucrose transport via PEP:Pyr PTS, EC 2.7.1.69
   Phosphoenolpyruvate [cytoplasm] + Sucrose [extracellular] => Pyruvate [cytoplasm] + Sucrose 6-phosphate [cytoplasm]
   Genes: unknown genes and HMPREF9153_RS06795 and unknown gene

383. Glucuronate transport in via proton symport S-4-Hydroxywarfarin Glucuronate
   S-4-Hydroxywarfarin Glucuronate [extracellular] + H+ [extracellular] => S-4-Hydroxywarfarin Glucuronate [cytoplasm] + H+ [cytoplasm]

384. beta-glucuronidase reaction product export S-4-Hydroxywarfarin
   S-4-Hydroxywarfarin [cytoplasm] => S-4-Hydroxywarfarin [extracellular]

385. Glucuronate transport in via proton symport S-6-Hydroxywarfarin Glucuronate
   S-6-Hydroxywarfarin Glucuronate [extracellular] + H+ [extracellular] => S-6-Hydroxywarfarin Glucuronate [cytoplasm] + H+ [cytoplasm]

386. beta-glucuronidase reaction product export S-6-Hydroxywarfarin
   S-6-Hydroxywarfarin [cytoplasm] => S-6-Hydroxywarfarin [extracellular]

387. Glucuronate transport in via proton symport N-(2-Methyl-3-Chlorophenyl)-Anthranilic Acid
   H+ [extracellular] + N-(2-Methyl-3-Chlorophenyl)-Anthranilic Acid [extracellular] => H+ [cytoplasm] + N-(2-Methyl-3-Chlorophenyl)-Anthranilic Acid [cytoplasm]

388. Glucuronate transport in via proton symport Troglitazone Glucuronide
   H+ [extracellular] + Troglitazone Glucuronide [extracellular] => H+ [cytoplasm] + Troglitazone Glucuronide [cytoplasm]

389. beta-glucuronidase reaction product export Troglitazone
   Troglitazone [cytoplasm] => Troglitazone [extracellular]

390. thiamine transport via ABC system
   ATP [cytoplasm] + H2O [cytoplasm] + Thiamin [extracellular] => ADP [cytoplasm] + H+ [cytoplasm] + phosphate [cytoplasm] + Thiamin [cytoplasm]
   Genes: HMPREF9153_RS05745 and unknown gene and HMPREF9153_RS05745

391. beta-glucuronidase reaction product export thiomethyl-sulphoxide-conjugate-acetaminophen
   thiomethyl-sulphoxide-conjugate-acetaminophen [cytoplasm] => thiomethyl-sulphoxide-conjugate-acetaminophen [extracellular]

392. beta-glucuronidase reaction product export Tolfenamic Acid 1A
   Tolfenamic Acid 1A [cytoplasm] => Tolfenamic Acid 1A [extracellular]

393. beta-glucuronidase reaction product export Tolfenamic Acid 1B
   Tolfenamic Acid 1B [cytoplasm] => Tolfenamic Acid 1B [extracellular]

394. beta-glucuronidase reaction product export Tolfenamic Acid 1X
   Tolfenamic Acid 1X [cytoplasm] => Tolfenamic Acid 1X [extracellular]

395. beta-glucuronidase reaction product export Tolfenamic Acid 2A
   Tolfenamic Acid 2A [cytoplasm] => Tolfenamic Acid 2A [extracellular]

396. beta-glucuronidase reaction product export Tolfenamic Acid 2
   Tolfenamic Acid 2 [cytoplasm] => Tolfenamic Acid 2 [extracellular]

397. beta-glucuronidase reaction product export Tolfenamic Acid 3
   Tolfenamic Acid 3 [cytoplasm] => Tolfenamic Acid 3 [extracellular]

398. beta-glucuronidase reaction product export Tolfenamic Acid 4
   Tolfenamic Acid 4 [cytoplasm] => Tolfenamic Acid 4 [extracellular]

399. Glucuronate transport in via proton symport N-(2-Hydroxymethyl-3-Chlorophenyl)-Anthranilic Acid
   H+ [extracellular] + N-(2-Hydroxymethyl-3-Chlorophenyl)-Anthranilic Acid [extracellular] => H+ [cytoplasm] + N-(2-Hydroxymethyl-3-Chlorophenyl)-Anthranilic Acid [cytoplasm]

400. Glucuronate transport in via proton symport N-(2-Hydroxymethyl-3-Chloro-4-Hydroxyphenyl)-Anthranilic Acid
   H+ [extracellular] + N-(2-Hydroxymethyl-3-Chloro-4-Hydroxyphenyl)-Anthranilic Acid [extracellular] => H+ [cytoplasm] + N-(2-Hydroxymethyl-3-Chloro-4-Hydroxyphenyl)-Anthranilic Acid [cytoplasm]

401. Glucuronate transport in via proton symport N-(2-Formyl-3-Chlorophenyl) Anthranilic Acid
   H+ [extracellular] + N-(2-Formyl-3-Chlorophenyl) Anthranilic Acid [extracellular] => H+ [cytoplasm] + N-(2-Formyl-3-Chlorophenyl) Anthranilic Acid [cytoplasm]

402. Glucuronate transport in via proton symport Tolfenamic Acid M4A
   H+ [extracellular] + Tolfenamic Acid M4A [extracellular] => H+ [cytoplasm] + Tolfenamic Acid M4A [cytoplasm]

403. Glucuronate transport in via proton symport N-(2-Methyl-3- Chloro-4-Hydroxyphenyl)-Anthranilic Acid
   H+ [extracellular] + N-(2-Methyl-3- Chloro-4-Hydroxyphenyl)-Anthranilic Acid [extracellular] => H+ [cytoplasm] + N-(2-Methyl-3- Chloro-4-Hydroxyphenyl)-Anthranilic Acid [cytoplasm]

404. Glucuronate transport in via proton symport Tolfenamic Acid M5A
   H+ [extracellular] + Tolfenamic Acid M5A [extracellular] => H+ [cytoplasm] + Tolfenamic Acid M5A [cytoplasm]

405. Glucuronate transport in via proton symport Tolfenamic Acid M5B
   H+ [extracellular] + Tolfenamic Acid M5B [extracellular] => H+ [cytoplasm] + Tolfenamic Acid M5B [cytoplasm]

406. Glucuronate transport in via proton symport N-(2-Carboxy-3-Chlorophenyl)-Anthranilic Acid
   H+ [extracellular] + N-(2-Carboxy-3-Chlorophenyl)-Anthranilic Acid [extracellular] => H+ [cytoplasm] + N-(2-Carboxy-3-Chlorophenyl)-Anthranilic Acid [cytoplasm]

407. Glucuronate transport in via proton symport N-(2-Methyl-3-Chloro-4-Metoxyphenyl)-Anthranilic Acid
   H+ [extracellular] + N-(2-Methyl-3-Chloro-4-Metoxyphenyl)-Anthranilic Acid [extracellular] => H+ [cytoplasm] + N-(2-Methyl-3-Chloro-4-Metoxyphenyl)-Anthranilic Acid [cytoplasm]

408. beta-glucuronidase reaction product export Tolfenamic Acid
   Tolfenamic Acid [cytoplasm] => Tolfenamic Acid [extracellular]

409. Glucuronate transport in via proton symport Telmisartan Glucuronide
   H+ [extracellular] + Telmisartan Glucuronide [extracellular] => H+ [cytoplasm] + Telmisartan Glucuronide [cytoplasm]

410. beta-glucuronidase reaction product export Telmisartan
   Telmisartan [cytoplasm] => Telmisartan [extracellular]

411. beta-glucuronidase reaction product export thiomethyl-conjugate-acetaminophen
   thiomethyl-conjugate-acetaminophen [cytoplasm] => thiomethyl-conjugate-acetaminophen [extracellular]

412. Glucuronate transport in via proton symport Tolcapone N-Acetyl Amino Glucuronide
   H+ [extracellular] + Tolcapone N-Acetyl Amino Glucuronide [extracellular] => H+ [cytoplasm] + Tolcapone N-Acetyl Amino Glucuronide [cytoplasm]

413. beta-glucuronidase reaction product export Tolcapone N-Acetyl Amino Metabolite
   Tolcapone N-Acetyl Amino Metabolite [cytoplasm] => Tolcapone N-Acetyl Amino Metabolite [extracellular]

414. Glucuronate transport in via proton symport Tolcapone Amine Glucuronide
   H+ [extracellular] + Tolcapone Amine Glucuronide [extracellular] => H+ [cytoplasm] + Tolcapone Amine Glucuronide [cytoplasm]

415. beta-glucuronidase reaction product export Tolcapone Amine Derivative
   Tolcapone Amine Derivative [cytoplasm] => Tolcapone Amine Derivative [extracellular]

416. Glucuronate transport in via proton symport Tolcapone 3-Beta-D-Glucuronide
   H+ [extracellular] + Tolcapone 3-Beta-D-Glucuronide [extracellular] => H+ [cytoplasm] + Tolcapone 3-Beta-D-Glucuronide [cytoplasm]

417. beta-glucuronidase reaction product export Tolcapone
   Tolcapone [cytoplasm] => Tolcapone [extracellular]

418. beta-glucuronidase reaction product export Tempol Hydroxylamine
   Tempol Hydroxylamine [cytoplasm] => Tempol Hydroxylamine [extracellular]

419. Glucuronate transport in via proton symport Tempol 1-O-Glucuronide And 4-O-Glucoside
   H+ [extracellular] + Tempol 1-O-Glucuronide And 4-O-Glucoside [extracellular] => H+ [cytoplasm] + Tempol 1-O-Glucuronide And 4-O-Glucoside [cytoplasm]

420. Glucuronate transport in via proton symport Tempol 4-O-Glucuronide
   H+ [extracellular] + Tempol 4-O-Glucuronide [extracellular] => H+ [cytoplasm] + Tempol 4-O-Glucuronide [cytoplasm]

421. beta-glucuronidase reaction product export Tempol 4-O-Glucoside
   Tempol 4-O-Glucoside [cytoplasm] => Tempol 4-O-Glucoside [extracellular]

422. trehalose transport via PEP:Pyr PTS, EC 2.7.1.69
   Phosphoenolpyruvate [cytoplasm] + Trehalose [extracellular] => Pyruvate [cytoplasm] + alpha,alpha-Trehalose 6-phosphate [cytoplasm]
   Genes: HMPREF9153_RS06795 and unknown genes

423. L-tryptophan reversible transport via proton symport
   H+ [extracellular] + L-tryptophan [extracellular] <=> H+ [cytoplasm] + L-tryptophan [cytoplasm]
   Genes: 997355.3.638_17.peg

424. Glucuronate transport in via proton symport thiomethyl-sulphoxide-acetaminophen-glucuronide
   H+ [extracellular] + thiomethyl-sulphoxide-acetaminophen-glucuronide [extracellular] => H+ [cytoplasm] + thiomethyl-sulphoxide-acetaminophen-glucuronide [cytoplasm]

425. L-tyrosine reversible transport via proton symport
   H+ [extracellular] + L-tyrosine [extracellular] <=> H+ [cytoplasm] + L-tyrosine [cytoplasm]
   Genes: 997355.3.638_17.peg

426. uracil transport in via proton symport reversible
   H+ [extracellular] + uracil [extracellular] <=> H+ [cytoplasm] + uracil [cytoplasm]
   Genes: HMPREF9153_RS07390

427. D-Xylose Reversible Transport
   aldehydo-D-xylose [extracellular] <=> aldehydo-D-xylose [cytoplasm]
   Genes: HMPREF9153_RS03760

428. Postulated Transport Reaction
   Riboflavin [extracellular] <=> Riboflavin [cytoplasm]
   Genes: 997355.3.15.peg

429. Major Facilitator(MFS) TCDB:2.A.1.14.6
   Chloride [extracellular] <=> Chloride [cytoplasm]
   Genes: WP_004810204.1 or HMPREF9153_RS05405 or WP_004809835.1 or HMPREF9153_RS04550

430. Copper transport via ABC system, EC 3.6.3.4
   ATP [cytoplasm] + Cu2+ [extracellular] + H2O [cytoplasm] => ADP [cytoplasm] + Cu2+ [cytoplasm] + H+ [cytoplasm] + phosphate [cytoplasm]
   Genes: HMPREF9153_RS08555 or HMPREF9153_RS04475 or HMPREF9153_RS10770

431. Copper export via ATPase, EC 3.6.3, 3.6.3.4
   ATP [cytoplasm] + Cu2+ [cytoplasm] + H2O [cytoplasm] => ADP [cytoplasm] + Cu2+ [extracellular] + H+ [cytoplasm] + phosphate [cytoplasm]
   Genes: HMPREF9153_RS10770 or HMPREF9153_RS04475 or HMPREF9153_RS08555

432. Glucuronate transport in via proton symport Hesperetin 3-O-Glucuronide (Aglycone Of Hesperidin)
   H+ [extracellular] + Hesperetin 3-O-Glucuronide (Aglycone Of Hesperidin) [extracellular] => H+ [cytoplasm] + Hesperetin 3-O-Glucuronide (Aglycone Of Hesperidin) [cytoplasm]

433. beta-glucuronidase reaction product export Hesperetin 3-O-Glucuronide (Aglycone Of Hesperidin)
   Hesperetin 3-O-Glucuronide (Aglycone Of Hesperidin) [cytoplasm] => Hesperetin 3-O-Glucuronide (Aglycone Of Hesperidin) [extracellular]

434. Glucuronate transport in via proton symport Hesperetin 7-O-Glucuronide (Aglycone Of Hesperidin)
   H+ [extracellular] + Hesperetin 7-O-Glucuronide (Aglycone Of Hesperidin) [extracellular] => H+ [cytoplasm] + Hesperetin 7-O-Glucuronide (Aglycone Of Hesperidin) [cytoplasm]

435. beta-glucuronidase reaction product export Hesperetin 7-O-Glucuronide (Aglycone Of Hesperidin)
   Hesperetin 7-O-Glucuronide (Aglycone Of Hesperidin) [cytoplasm] => Hesperetin 7-O-Glucuronide (Aglycone Of Hesperidin) [extracellular]

436. magnesium transport via ABC system, EC 3.6.3.2
   ATP [cytoplasm] + H2O [cytoplasm] + magnesium [extracellular] => ADP [cytoplasm] + H+ [cytoplasm] + magnesium [cytoplasm] + phosphate [cytoplasm]

437. magnesium transport in/out via permease (no H+)
   magnesium [cytoplasm] <=> magnesium [extracellular]
   Genes: WP_004808887.1 or WP_036979716.1 or HMPREF9153_RS07385 or HMPREF9153_RS01555

438. ornithine transport via ABC system, EC 3.6.3.21
   ATP [cytoplasm] + H2O [cytoplasm] + Ornithine [extracellular] => ADP [cytoplasm] + H+ [cytoplasm] + Ornithine [cytoplasm] + phosphate [cytoplasm]
   Genes: HMPREF9153_RS01915

439. Y+Lat2 Utilized Transport
   L-arginine [extracellular] + Ornithine [cytoplasm] <=> L-arginine [cytoplasm] + Ornithine [extracellular]
   Genes: 997355.3.1916.peg

440. D-ribose transport out via ABC system
   ATP [cytoplasm] + H2O [cytoplasm] + D-ribose [cytoplasm] => ADP [cytoplasm] + H+ [cytoplasm] + phosphate [cytoplasm] + D-ribose [extracellular]
   Genes: HMPREF9153_RS05115 and HMPREF9153_RS05130 and HMPREF9153_RS05110 and HMPREF9153_RS05120

441. D-ribose transport via ABC system, EC 3.6.3.17
   ATP [cytoplasm] + H2O [cytoplasm] + D-ribose [extracellular] => ADP [cytoplasm] + H+ [cytoplasm] + phosphate [cytoplasm] + D-ribose [cytoplasm]
   Genes: HMPREF9153_RS05115 and HMPREF9153_RS05130 and HMPREF9153_RS05110 and HMPREF9153_RS05120

442. Glucuronate transport in via proton symport N-(2-Methyl-3-Chloro-5-Hydroxyphenyl)-Anthranilic Acid
   H+ [extracellular] + N-(2-Methyl-3-Chloro-5-Hydroxyphenyl)-Anthranilic Acid [extracellular] => H+ [cytoplasm] + N-(2-Methyl-3-Chloro-5-Hydroxyphenyl)-Anthranilic Acid [cytoplasm]

443. beta-glucuronidase reaction product export N-(2-Methyl-3-Chloro-5-Hydroxyphenyl)-Anthranilic Acid
   N-(2-Methyl-3-Chloro-5-Hydroxyphenyl)-Anthranilic Acid [cytoplasm] => N-(2-Methyl-3-Chloro-5-Hydroxyphenyl)-Anthranilic Acid [extracellular]

Subsystem: Transport, extracellular